A KEGG organism pathway
Organism: Pelosinus fermentans (Prokaryotes > Bacteria > other Bacillota > Pelosinus)
The steps and any description are KEGG's general ones. This genome's genes are matched to them by orthology.

[Reaction sequence 1]
Step 1: Pimeloyl-[acyl-carrier protein] => 8-Amino-7-oxononanoate. Pimeloyl-[acyl-carrier protein] + L-Alanine <=> 8-Amino-7-oxononanoate + Acyl-carrier protein + CO2 (R10124, EC 2.3.1.47). Catalysed by 8-amino-7-oxononanoate synthase: JBW_00790, JBW_04118.
Step 2: New starting compound: Pimeloyl-CoA => 8-Amino-7-oxononanoate. Pimeloyl-CoA + L-Alanine <=> 8-Amino-7-oxononanoate + CoA + CO2 (R03210, EC 2.3.1.47). Catalysed by 8-amino-7-oxononanoate synthase: JBW_00790, JBW_04118.
Step 3: 8-Amino-7-oxononanoate => 7,8-Diaminononanoate. S-Adenosyl-L-methionine + 8-Amino-7-oxononanoate <=> S-Adenosyl-4-methylthio-2-oxobutanoate + 7,8-Diaminononanoate (R03231, EC 2.6.1.62). Catalysed by adenosylmethionine---8-amino-7-oxononanoate aminotransferase: JBW_00792, JBW_04116.
Step 4: 7,8-Diaminononanoate => Dethiobiotin. ATP + 7,8-Diaminononanoate + CO2 <=> ADP + Orthophosphate + Dethiobiotin (R03182, EC 6.3.3.3). Catalysed by dethiobiotin synthetase: JBW_00791, JBW_04117.
Step 5: Dethiobiotin => Biotin. Dethiobiotin + Sulfur donor + 2 S-Adenosyl-L-methionine + 2 e- + 2 H+ <=> Biotin + 2 L-Methionine + 2 5'-Deoxyadenosine (R01078, EC 2.8.1.6). Catalysed by biotin synthase: JBW_03021, JBW_04120, JBW_04241, JBW_04242.

[Reaction sequence 2 (genes listed for only part of it)]
Step 1: Malonyl-[acyl-carrier protein] => Malonyl-[acp] methyl ester. S-Adenosyl-L-methionine + Malonyl-[acyl-carrier protein] <=> S-Adenosyl-L-homocysteine + Malonyl-[acp] methyl ester (R09543, EC 2.1.1.197). Catalysed by malonyl-CoA O-methyltransferase: JBW_03070.
Step 2: Malonyl-[acp] methyl ester => 3-Ketoglutaryl-[acp] methyl ester. Malonyl-[acp] methyl ester + Malonyl-[acyl-carrier protein] <=> 3-Ketoglutaryl-[acp] methyl ester + CO2 + Acyl-carrier protein (R10115, EC 2.3.1.179). Catalysed by 3-oxoacyl-[acyl-carrier-protein] synthase II: JBW_02121, JBW_03242.
Step 3: 3-Ketoglutaryl-[acp] methyl ester => 3-Hydroxyglutaryl-[acp] methyl ester. 3-Ketoglutaryl-[acp] methyl ester + NADPH + H+ <=> 3-Hydroxyglutaryl-[acp] methyl ester + NADP+ (R10116, EC 1.1.1.100). Catalysed by 3-oxoacyl-[acyl-carrier protein] reductase: JBW_02118, JBW_00742.
Step 4: 3-Hydroxyglutaryl-[acp] methyl ester => Enoylglutaryl-[acp] methyl ester. 3-Hydroxyglutaryl-[acp] methyl ester <=> Enoylglutaryl-[acp] methyl ester + H2O (R10117, EC 4.2.1.59). Catalysed by 3-hydroxyacyl-[acyl-carrier-protein] dehydratase: JBW_00608, JBW_01308.
Step 5: Enoylglutaryl-[acp] methyl ester => Glutaryl-[acp] methyl ester. Reaction R10118. No gene is listed for this step.
Step 6: Glutaryl-[acp] methyl ester => 3-Ketopimeloyl-[acp] methyl ester. Glutaryl-[acp] methyl ester + Malonyl-[acyl-carrier protein] <=> 3-Ketopimeloyl-[acp] methyl ester + CO2 + Acyl-carrier protein (R10119, EC 2.3.1.179). Catalysed by 3-oxoacyl-[acyl-carrier-protein] synthase II: JBW_02121, JBW_03242.
Step 7: 3-Ketopimeloyl-[acp] methyl ester => 3-Hydroxypimeloyl-[acp] methyl ester. 3-Ketopimeloyl-[acp] methyl ester + NADPH + H+ <=> 3-Hydroxypimeloyl-[acp] methyl ester + NADP+ (R10120, EC 1.1.1.100). Catalysed by 3-oxoacyl-[acyl-carrier protein] reductase: JBW_02118, JBW_00742.
Step 8: 3-Hydroxypimeloyl-[acp] methyl ester => Enoylpimeloyl-[acp] methyl ester. 3-Hydroxypimeloyl-[acp] methyl ester <=> Enoylpimeloyl-[acp] methyl ester + H2O (R10121, EC 4.2.1.59). Catalysed by 3-hydroxyacyl-[acyl-carrier-protein] dehydratase: JBW_00608, JBW_01308.
Step 9: Enoylpimeloyl-[acp] methyl ester => Pimeloyl-[acyl-carrier protein] methyl ester. Reaction R10122. No gene is listed for this step.
Step 10: Pimeloyl-[acyl-carrier protein] methyl ester => Pimeloyl-[acyl-carrier protein]. Pimeloyl-[acyl-carrier protein] methyl ester + H2O <=> Pimeloyl-[acyl-carrier protein] + Methanol (R09725, EC 3.1.1.85). Catalysed by pimeloyl-[acyl-carrier protein] methyl ester esterase: JBW_03071.

[Further reactions]
* Pimelate => Pimeloyl-CoA. ATP + Pimelate + CoA <=> AMP + Diphosphate + Pimeloyl-CoA (R03209, EC 6.2.1.14). Catalysed by 6-carboxyhexanoate--CoA ligase: JBW_04119, JBW_00789.
* 8-Amino-7-(carboxyamino)nonanoate => Dethiobiotin. 8-Amino-7-(carboxyamino)nonanoate + ATP <=> Dethiobiotin + ADP + Orthophosphate (R12934, EC 6.3.3.3). Catalysed by dethiobiotin synthetase: JBW_00791, JBW_04117.
* Biotin => Biotinyl-5'-AMP. ATP + Biotin <=> Diphosphate + Biotinyl-5'-AMP (R01074, EC 6.3.4.15). Catalysed by BirA family transcriptional regulator, biotin operon repressor / biotin---[acetyl-CoA-carboxylase] ligase: JBW_01388, JBW_03941.
* Biotinyl-5'-AMP => Holo-[carboxylase]. Biotinyl-5'-AMP + Apo-[carboxylase] <=> AMP + Holo-[carboxylase] (R05145, EC 6.3.4.15). Catalysed by BirA family transcriptional regulator, biotin operon repressor / biotin---[acetyl-CoA-carboxylase] ligase: JBW_01388, JBW_03941.

This pathway is Biotin metabolism - Pelosinus fermentans.
KEGG pathway pft00780
Class: Metabolism > Metabolism of cofactors and vitamins

[Modules complete in this genome]
* Biotin biosynthesis, pimeloyl-ACP/CoA => biotin (M00123)
* Biotin biosynthesis, BioW pathway, pimelate => pimeloyl-CoA => biotin (M00577)
